Organism: Rickettsia prowazekii Madrid E, genome GCF_000195735.1 (Alphaproteobacteria); 8 of 9 orthologous groups of one pathway present.

- SecA, Preprotein translocase subunit SecA (COG0653): RP_RS02910 (WP_004599014.1, 906 aa)
- SecB, Preprotein translocase subunit SecB (COG1952): RP_RS00350 (WP_004596558.1, 152 aa)
- SecE, Preprotein translocase subunit SecE (COG0690): RP_RS00680 (WP_004597177.1, 66 aa)
- SecG, Protein translocase subunit SecG (COG1314): RP_RS00395 (WP_010886204.1, 100 aa)
- SecY, Preprotein translocase subunit SecY (COG0201): RP_RS03245 (WP_004596233.1, 433 aa)
- Srp, Signal recognition particle GTPase Srp/Ffh (COG0541): RP_RS00875 (WP_004598617.1, 449 aa)
- FtsY, Signal recognition particle GTPase FtsY (COG0552): RP_RS03975 (WP_004596957.1, 303 aa)
- YidC, Membrane protein insertase Oxa1/YidC/SpoIIIJ (COG0706): RP_RS00240 (WP_004596627.1, 560 aa)
Not found in this genome: Oxa1 (COG1422)

Pathway or system: Sec pathway.
